Phosphatidylethanolamine biosynthesis in Candidatus Ichthyocystis hellenicum

Class: Phospholipid metabolism. Proteins placed by automatic annotation (unreviewed entries).

Sub-pathway: phosphatidylethanolamine from CDP-diacylglycerol
Step 2 of 2: phosphatidylserine decarboxylase (EC 4.1.1.65). Genes: psd (Ark11_1196, A0A0S4M6V8)
  a 1,2-diacyl-sn-glycero-3-phospho-L-serine + H(+) = a 1,2-diacyl-sn-glycero-3-phosphoethanolamine + CO2 [RHEA:20828]
